# Exopolysaccharide biosynthesis - Pseudodesulfovibrio mercurii
KEGG pathway ddn00543
Organism: Pseudodesulfovibrio mercurii (Prokaryotes > Bacteria > Thermodesulfobacteriota > Pseudodesulfovibrio)
Derived from the reference map by orthology, which does not show that the pathway is active here.
Only part of this genome's gene assignments is listed here.
Class: Metabolism > Glycan biosynthesis and metabolism

Genes
* DND132_0390: Serine O-acetyltransferase [K00640; EC 2.3.1.30]
